# beta-Alanine metabolism - Opacimonas immobilis
KEGG pathway oim00410
Organism: Opacimonas immobilis (Prokaryotes > Bacteria > other Gammaproteobacteria > Opacimonas)
Derived from the reference map by orthology, which does not show that the pathway is active here.
Only part of this genome's gene assignments is listed here.
Class: Metabolism > Metabolism of other amino acids

Reactions:
- Propenoyl-CoA <=> 3-Hydroxypropionyl-CoA. 3-Hydroxypropionyl-CoA <=> Propenoyl-CoA + H2O (R03045, EC 4.2.1.17). Catalysed by 3-hydroxyacyl-CoA dehydrogenase / enoyl-CoA hydratase / 3-hydroxybutyryl-CoA epimerase: fadJ (ACM613_07295); 3-hydroxyacyl-CoA dehydrogenase / enoyl-CoA hydratase / 3-hydroxybutyryl-CoA epimerase / enoyl-CoA isomerase: fadB (ACM613_04950).
- beta-Alanine => Pantothenate. ATP + (R)-Pantoate + beta-Alanine <=> AMP + Diphosphate + Pantothenate (R02473, EC 6.3.2.1). Catalysed by pantoate--beta-alanine ligase: panC (ACM613_04400).
